Organism: Halomonas urumqiensis. Proteins placed by automatic annotation (unreviewed entries).

Member: carnitine 3-dehydrogenase (EC 1.1.1.108). Genes: C1H70_02205 (A0A2N7UNQ1)
  carnitine + NAD(+) = 3-dehydrocarnitine + NADH + H(+) [RHEA:19265]

Pathway: carnitine metabolism (amine and polyamine metabolism) in Halomonas urumqiensis.
